Triacylglycerol biosynthesis in Streptomyces yokosukanensis

Class: Glycerolipid metabolism. Proteins placed by automatic annotation (unreviewed entries).

Member: diacylglycerol O-acyltransferase (EC 2.3.1.20). Genes: AQI95_25545 (A0A124HF67)
  an acyl-CoA + a 1,2-diacyl-sn-glycerol = a triacyl-sn-glycerol + CoA [RHEA:10868]
Other members. Genes: AQI95_43865 (A0A101NHX6)
